# Secondary metabolism > terpenoids > carotenoid biosynthesis > carotenes > phytoene synthase (PSY)

Organism: Setaria viridis
Source: MapMan bin assignment (PLAZA 5.0)

Genes assigned to this bin (3):
- LOC117842127 (phytoene synthase 3, chloroplastic)
- LOC117846802 (phytoene synthase 2, chloroplastic)
- LOC117852649 (phytoene synthase 1, chloroplastic)

Identifier: 9.1.6.1.1
Parent bin: Secondary metabolism > terpenoids > carotenoid biosynthesis > carotenes
